A KEGG organism pathway
Organism: Streptococcus iniae ISNO (Prokaryotes > Bacteria > Bacilli > Streptococcus)
Derived from the reference map by orthology, which does not show that the pathway is active here.

Reactions:
L-Aspartate => L-Asparagine. ATP + L-Aspartate + Ammonia <=> AMP + Diphosphate + L-Asparagine (R00483, EC 6.3.1.1). Catalysed by aspartate--ammonia ligase: DW64_02600.
L-Asparagine => L-Aspartate. L-Asparagine + H2O <=> L-Aspartate + Ammonia (R00485, EC 3.5.1.1). Catalysed by L-asparaginase: DW64_08365.
Glycine <=> L-Serine. 5,10-Methylenetetrahydrofolate + Glycine + H2O <=> Tetrahydrofolate + L-Serine (R00945, EC 2.1.2.1). Catalysed by glycine hydroxymethyltransferase: glyA (DW64_04905).

This pathway is Cyanoamino acid metabolism - Streptococcus iniae ISNO.
KEGG pathway sio00460
Class: Metabolism > Metabolism of other amino acids
